# Lipoic acid metabolism - Candidatus Rhabdochlamydia oedothoracis
KEGG pathway rhaw00785
Organism: Candidatus Rhabdochlamydia oedothoracis (Prokaryotes > Bacteria > Chlamydiota > Rhabdochlamydia)
Genes are placed on KEGG's reference pathway by orthology. The organism may not use every step.
Class: Metabolism > Metabolism of cofactors and vitamins

Pyruvate oxidation, pyruvate => acetyl-CoA (module M00307, complete in this genome):
Step 1: Pyruvate + Thiamin diphosphate => 2-(alpha-Hydroxyethyl)thiamine diphosphate. Pyruvate + Thiamin diphosphate <=> 2-(alpha-Hydroxyethyl)thiamine diphosphate + CO2 (R00014, EC 1.2.4.1). Catalysed by pyruvate dehydrogenase E1 component subunit alpha: RHABOEDO_000748; pyruvate dehydrogenase E1 component subunit beta: RHABOEDO_000749.
Step 2: 2-(alpha-Hydroxyethyl)thiamine diphosphate + Enzyme N6-(lipoyl)lysine <=> [Dihydrolipoyllysine-residue acetyltransferase] S-acetyldihydrolipoyllysine + Thiamin diphosphate (R03270, EC 1.2.4.1). Catalysed by pyruvate dehydrogenase E1 component subunit alpha: RHABOEDO_000748; pyruvate dehydrogenase E1 component subunit beta: RHABOEDO_000749.
Step 3: [Dihydrolipoyllysine-residue acetyltransferase] S-acetyldihydrolipoyllysine => Acetyl-CoA + Enzyme N6-(dihydrolipoyl)lysine. Acetyl-CoA + Enzyme N6-(dihydrolipoyl)lysine <=> CoA + [Dihydrolipoyllysine-residue acetyltransferase] S-acetyldihydrolipoyllysine (R02569, EC 2.3.1.12). Catalysed by pyruvate dehydrogenase E2 component (dihydrolipoyllysine-residue acetyltransferase): RHABOEDO_000750.
Alternative to steps 1-3: Pyruvate => Acetyl-CoA. Pyruvate + CoA + NAD+ <=> Acetyl-CoA + CO2 + NADH + H+ (R00209, EC 1.2.1.104). Catalysed by pyruvate dehydrogenase E1 component subunit alpha: RHABOEDO_000748; pyruvate dehydrogenase E1 component subunit beta: RHABOEDO_000749; dihydrolipoyl dehydrogenase: RHABOEDO_000043, RHABOEDO_000937; pyruvate dehydrogenase E2 component (dihydrolipoyllysine-residue acetyltransferase): RHABOEDO_000750.
Step 4: Enzyme N6-(dihydrolipoyl)lysine <=> Enzyme N6-(lipoyl)lysine. Enzyme N6-(dihydrolipoyl)lysine + NAD+ <=> Enzyme N6-(lipoyl)lysine + NADH + H+ (R07618, EC 1.8.1.4). Catalysed by dihydrolipoyl dehydrogenase: RHABOEDO_000043, RHABOEDO_000937.

Lipoic acid biosynthesis, plants and bacteria, octanoyl-ACP => dihydrolipoyl-E2/H (module M00881, partly present):
Step 1: Octanoyl-[acp] => [Lipoyl-carrier protein E2]-N6-octanoyl-L-lysine. Reaction R12427. No gene is listed for this step.
Step 2: [Lipoyl-carrier protein E2]-N6-octanoyl-L-lysine => Enzyme N6-(dihydrolipoyl)lysine. [Lipoyl-carrier protein E2]-N6-octanoyl-L-lysine + [Fe-S] cluster scaffold protein carrying a [4Fe-4S]2+ cluster + 2 S-Adenosyl-L-methionine + 2 Reduced [2Fe-2S] ferredoxin + 8 H+ <=> Enzyme N6-(dihydrolipoyl)lysine + [Fe-S] cluster scaffold protein + 2 Hydrogen sulfide + 4 Fe2+ + 2 L-Methionine + 2 5'-Deoxyadenosine + 2 Oxidized [2Fe-2S] ferredoxin (R12423, EC 2.8.1.8). Catalysed by lipoyl synthase: RHABOEDO_000044.
Step 3: From the substrate of step 1: Octanoyl-[acp] => [Glycine cleavage system H]-N6-octanoyl-L-lysine. Reaction R12428. No gene is listed for this step.
Step 4: [Glycine cleavage system H]-N6-octanoyl-L-lysine => Dihydrolipoylprotein. [Glycine cleavage system H]-N6-octanoyl-L-lysine + [Fe-S] cluster scaffold protein carrying a [4Fe-4S]2+ cluster + 2 S-Adenosyl-L-methionine + 2 Reduced [2Fe-2S] ferredoxin + 8 H+ <=> Dihydrolipoylprotein + [Fe-S] cluster scaffold protein + 2 Hydrogen sulfide + 4 Fe2+ + 2 L-Methionine + 2 5'-Deoxyadenosine + 2 Oxidized [2Fe-2S] ferredoxin (R12424, EC 2.8.1.8). Catalysed by lipoyl synthase: RHABOEDO_000044.

Further reactions:
Dihydrolipoylprotein <=> Lipoylprotein. Dihydrolipoylprotein + NAD+ <=> Lipoylprotein + NADH + H+ (R03815, EC 1.8.1.4). Catalysed by dihydrolipoyl dehydrogenase: RHABOEDO_000043, RHABOEDO_000937.
2-Oxoglutarate + Thiamin diphosphate => 3-Carboxy-1-hydroxypropyl-ThPP. 2-Oxoglutarate + Thiamin diphosphate <=> 3-Carboxy-1-hydroxypropyl-ThPP + CO2 (R00621, EC 1.2.4.2). Catalysed by 2-oxoglutarate dehydrogenase E1 component: RHABOEDO_000939.
3-Carboxy-1-hydroxypropyl-ThPP + Enzyme N6-(lipoyl)lysine <=> [Dihydrolipoyllysine-residue succinyltransferase] S-succinyldihydrolipoyllysine + Thiamin diphosphate (R03316, EC 1.2.4.2). Catalysed by 2-oxoglutarate dehydrogenase E1 component: RHABOEDO_000939.
Links Thiamin diphosphate + 3-Methyl-2-oxobutanoic acid and 2-Methyl-1-hydroxypropyl-ThPP. 3-Methyl-2-oxobutanoic acid + Thiamin diphosphate <=> 2-Methyl-1-hydroxypropyl-ThPP + CO2 (R07599, EC 1.2.4.4). Catalysed by 2-oxoisovalerate dehydrogenase E1 component: RHABOEDO_001453.
Links 2-Methyl-1-hydroxypropyl-ThPP + Enzyme N6-(lipoyl)lysine and Thiamin diphosphate + [Dihydrolipoyllysine-residue (2-methylpropanoyl)transferase] S-(2-methylpropanoyl)dihydrolipoyllysine. 2-Methyl-1-hydroxypropyl-ThPP + Enzyme N6-(lipoyl)lysine <=> [Dihydrolipoyllysine-residue (2-methylpropanoyl)transferase] S-(2-methylpropanoyl)dihydrolipoyllysine + Thiamin diphosphate (R07600, EC 1.2.4.4). Catalysed by 2-oxoisovalerate dehydrogenase E1 component: RHABOEDO_001453.
Links Thiamin diphosphate + 4-Methyl-2-oxopentanoate and 3-Methyl-1-hydroxybutyl-ThPP. 4-Methyl-2-oxopentanoate + Thiamin diphosphate <=> 3-Methyl-1-hydroxybutyl-ThPP + CO2 (R07601, EC 1.2.4.4). Catalysed by 2-oxoisovalerate dehydrogenase E1 component: RHABOEDO_001453.
Links 3-Methyl-1-hydroxybutyl-ThPP + Enzyme N6-(lipoyl)lysine and Thiamin diphosphate + [Dihydrolipoyllysine-residue (2-methylpropanoyl)transferase] S-(3-methylbutanoyl)dihydrolipoyllysine. 3-Methyl-1-hydroxybutyl-ThPP + Enzyme N6-(lipoyl)lysine <=> [Dihydrolipoyllysine-residue (2-methylpropanoyl)transferase] S-(3-methylbutanoyl)dihydrolipoyllysine + Thiamin diphosphate (R07602, EC 1.2.4.4). Catalysed by 2-oxoisovalerate dehydrogenase E1 component: RHABOEDO_001453.
Links Thiamin diphosphate + (S)-3-Methyl-2-oxopentanoic acid and 2-Methyl-1-hydroxybutyl-ThPP. (S)-3-Methyl-2-oxopentanoic acid + Thiamin diphosphate <=> 2-Methyl-1-hydroxybutyl-ThPP + CO2 (R07603, EC 1.2.4.4). Catalysed by 2-oxoisovalerate dehydrogenase E1 component: RHABOEDO_001453.
Links 2-Methyl-1-hydroxybutyl-ThPP + Enzyme N6-(lipoyl)lysine and Thiamin diphosphate + [Dihydrolipoyllysine-residue (2-methylpropanoyl)transferase] S-(2-methylbutanoyl)dihydrolipoyllysine. 2-Methyl-1-hydroxybutyl-ThPP + Enzyme N6-(lipoyl)lysine <=> [Dihydrolipoyllysine-residue (2-methylpropanoyl)transferase] S-(2-methylbutanoyl)dihydrolipoyllysine + Thiamin diphosphate (R07604, EC 1.2.4.4). Catalysed by 2-oxoisovalerate dehydrogenase E1 component: RHABOEDO_001453.
[Dihydrolipoyllysine-residue succinyltransferase] S-glutaryldihydrolipoyllysine => Enzyme N6-(dihydrolipoyl)lysine + Glutaryl-CoA. Glutaryl-CoA + Enzyme N6-(dihydrolipoyl)lysine <=> CoA + [Dihydrolipoyllysine-residue succinyltransferase] S-glutaryldihydrolipoyllysine (R02571, EC 2.3.1.61). Catalysed by 2-oxoglutarate dehydrogenase E2 component (dihydrolipoamide succinyltransferase): RHABOEDO_000938, RHABOEDO_001715.
[Dihydrolipoyllysine-residue succinyltransferase] S-succinyldihydrolipoyllysine => Succinyl-CoA + Enzyme N6-(dihydrolipoyl)lysine. Succinyl-CoA + Enzyme N6-(dihydrolipoyl)lysine <=> CoA + [Dihydrolipoyllysine-residue succinyltransferase] S-succinyldihydrolipoyllysine (R02570, EC 2.3.1.61). Catalysed by 2-oxoglutarate dehydrogenase E2 component (dihydrolipoamide succinyltransferase): RHABOEDO_000938, RHABOEDO_001715.
(R)-Lipoate => Lipoyl-AMP. ATP + (R)-Lipoate <=> Diphosphate + Lipoyl-AMP (R07770, EC 6.3.1.20). Catalysed by lipoate---protein ligase: RHABOEDO_001514, RHABOEDO_001807.
Octanoic acid => [Lipoyl-carrier protein E2]-N6-octanoyl-L-lysine. ATP + Octanoic acid + Lipoyl-carrier protein E2 <=> [Lipoyl-carrier protein E2]-N6-octanoyl-L-lysine + AMP + Diphosphate (R12429, EC 6.3.1.20). Catalysed by lipoate---protein ligase: RHABOEDO_001514, RHABOEDO_001807.
(R)-Lipoate => Lipoylprotein. ATP + (R)-Lipoate + Glycine cleavage system H <=> Lipoylprotein + AMP + Diphosphate (R12433, EC 6.3.1.20). Catalysed by lipoate---protein ligase: RHABOEDO_001514, RHABOEDO_001807.
Dihydrolipoate => Dihydrolipoyl-AMP. ATP + Dihydrolipoate <=> Dihydrolipoyl-AMP + Diphosphate (R12434). Catalysed by lipoate---protein ligase: RHABOEDO_001514, RHABOEDO_001807.
(R)-Lipoate => Enzyme N6-(lipoyl)lysine. ATP + (R)-Lipoate + Lipoyl-carrier protein E2 <=> Enzyme N6-(lipoyl)lysine + AMP + Diphosphate (R12449, EC 6.3.1.20). Catalysed by lipoate---protein ligase: RHABOEDO_001514, RHABOEDO_001807.

Other genes on the map:
RHABOEDO_001508: Glycine cleavage system H protein [K02437]

Modules complete in this genome:
Pyruvate oxidation, pyruvate => acetyl-CoA (M00307)
